Medtr3g461490 targets
Medicago truncatula, PlantRegMap

Method: promoter scan with the factor's binding motif, no further support

Genes with the motif in their promoter (593):
Medtr5g033960, Medtr4g012875, Medtr5g034370, Medtr6g022580, Medtr3g005520, Medtr4g088490, Medtr3g498755, Medtr7g093850, Medtr5g010470, Medtr8g067510, Medtr8g015960, Medtr3g015873, Medtr2g009630, Medtr4g122712, Medtr3g094810, Medtr4g104060, Medtr5g069205, Medtr1g081190, Medtr8g009850, Medtr8g027210, Medtr2g101890, Medtr7g075390, Medtr1g011540, Medtr5g073780, Medtr1g024005,
Medtr3g083130, Medtr4g032005, Medtr4g115090, Medtr2g038945, Medtr3g075510, Medtr1g013700, Medtr2g083520, Medtr2g105650, Medtr4g095270, Medtr7g105590, Medtr7g106600, Medtr3g117060, Medtr3g105775, Medtr4g065390, Medtr5g010430, Medtr0470s0010, Medtr5g018980, Medtr2g088040, Medtr3g086760, Medtr6g012235, Medtr0002s0880, Medtr1811s0010, Medtr1g106815, Medtr2g029410, Medtr1g014750,
Medtr3g110020, Medtr2g036350, Medtr5g006230, Medtr7g083980, Medtr2g437550, Medtr1g070325, Medtr3g087150, Medtr5g090680, Medtr7g094340, Medtr2g084885, Medtr4g065063, Medtr8g078230, Medtr8g070105, Medtr1g112300, Medtr2g072400, Medtr2g105360, Medtr7g075370, Medtr3g467560, Medtr8g041610, Medtr2g043230, Medtr3g052930, Medtr4g087590, Medtr3g017495, Medtr3g008080, Medtr5g013540,
Medtr4g130840, Medtr7g024590, Medtr6g017205, Medtr1g114370, Medtr1g095640, Medtr7g005880, Medtr0406s0020, Medtr4g079220, Medtr8g018260, Medtr4g121555, Medtr6g082310, Medtr8g101880, Medtr7g011340, Medtr4g069750, Medtr1g022060, Medtr2g010920, Medtr5g007717, Medtr6g033355, Medtr4g094850, Medtr5g010550, Medtr2g067990, Medtr7g065230, Medtr3g111420, Medtr7g087550, Medtr4g025380,
Medtr6g049320, Medtr1g059590, Medtr3g070590, Medtr1g093115, Medtr6g078590, Medtr2g098160, Medtr8g066440, Medtr4g122880, Medtr6g022590, Medtr1g077780, Medtr8g009340, Medtr8g096640, Medtr3g009520, Medtr4g107280, Medtr3g060850, Medtr5g037500, Medtr4g074320, Medtr5g096360, Medtr3g118010, Medtr4g032905, Medtr3g007310, Medtr7g067825, Medtr1g012020, Medtr7g056603, Medtr4g029620,
Medtr6g033660, Medtr3g452990, Medtr7g022470, Medtr2g102247, Medtr3g082060, Medtr6g005480, Medtr1g033500, Medtr3g083910, Medtr2g021530, Medtr1g079560, Medtr6g082423, Medtr7g028550, Medtr1g057160, Medtr1g023180, Medtr0571s0030, Medtr4g058780, Medtr3g070570, Medtr7g098860, Medtr4g028680, Medtr5g083650, Medtr5g012650, Medtr6g015250, Medtr4g077250, Medtr1g032430, Medtr7g029440,
Medtr1g105020, Medtr4g022510, Medtr2g010450, Medtr7g074340, Medtr8g080650, Medtr7g106840, Medtr8g064850, Medtr8g021180, Medtr8g031940, Medtr3g096710, Medtr7g094660, Medtr8g038500, Medtr3g083920, Medtr1g022950, Medtr2g041680, Medtr4g006330, Medtr1g016360, Medtr8g063840, Medtr6g061130, Medtr4g086230, Medtr2g102570, Medtr3g055325, Medtr8g099045, Medtr6g038610, Medtr2g097770,
Medtr3g099430, Medtr4g133627, Medtr2g012430, Medtr6g444930, Medtr4g120760, Medtr2g068950, Medtr6g005330, Medtr0233s0060, Medtr1g076100, Medtr7g104440, Medtr3g064190, Medtr5g094760, Medtr1g043590, Medtr6g015060, Medtr5g089580, Medtr0603s0010, Medtr4g128005, Medtr4g098590, Medtr2g090690, Medtr2g007500, Medtr1g019530, Medtr7g087610, Medtr2g076830, Medtr8g089920, Medtr2g067860,
Medtr5g010560, Medtr6g014185, Medtr6g078580, Medtr3g111700, Medtr7g082220, Medtr5g086820, Medtr1g107390, Medtr3g020220, Medtr2g060570, Medtr3g052960, Medtr5g099240, Medtr5g030490, Medtr5g097530, Medtr4g103850, Medtr1g013640, Medtr3g006760, Medtr5g094780, Medtr2g033080, Medtr7g445460, Medtr2053s0010, Medtr1g026840, Medtr7g014920, Medtr3g048910, Medtr3g109170, Medtr1g069805,
Medtr3g071540, Medtr8g019020, Medtr6g040290, Medtr6g026870, Medtr1g071020, Medtr5g075100, Medtr3g007410, Medtr6g042340, Medtr7g083660, Medtr7g068330, Medtr3g463540, Medtr3g463150, Medtr8g079810, Medtr1g027160, Medtr2g020720, Medtr5g046870, Medtr6g052035, Medtr7g087200, Medtr5g090700, Medtr4g027920, Medtr1g097510, Medtr4g116990, Medtr8g070115, Medtr7g093870, Medtr8g468880,
Medtr2g049430, Medtr8g069915, Medtr3g435530, Medtr2g451360, Medtr3g071650, Medtr7g083035, Medtr5g065500, Medtr7g047020, Medtr7g080310, Medtr3g023020, Medtr8g091280, Medtr3g102760, Medtr1g104933, Medtr2g084875, Medtr2g073020, Medtr6g034605, Medtr0459s0020, Medtr5g087540, Medtr6g021840, Medtr4g075140, Medtr6g088705, Medtr7g107040, Medtr7g033470, Medtr1g092870, Medtr8g090295,
Medtr3g111480, Medtr3g110660, Medtr0090s0050, Medtr2g088730, Medtr4g125740, Medtr3g093220, Medtr4g051880, Medtr8g027515, Medtr1g107370, Medtr7g113360, Medtr3g068175, Medtr7g117280, Medtr3g086300, Medtr8g077700, Medtr3g091840, Medtr8g087400, Medtr6g038450, Medtr8g036195, Medtr4g085790, Medtr2g064800, Medtr3g052770, Medtr0004s0300, Medtr2g088315, Medtr8g033030, Medtr2g094650,
Medtr1g079250, Medtr8g064910, Medtr1g011580, Medtr1g095390, Medtr4g060440, Medtr7g047000, Medtr2g023980, Medtr4g095390, Medtr2g041400, Medtr1g029440, Medtr4g132250, Medtr7g009830, Medtr7g110510, Medtr2g078310, Medtr4g122780, Medtr7g058920, Medtr6g081810, Medtr5g095070, Medtr7g073200, Medtr1g010050, Medtr6g039950, Medtr4g134800, Medtr7g065025, Medtr5g084880, Medtr8g073710,
Medtr7g016820, Medtr3g022930, Medtr7g083820, Medtr8g009300, Medtr1g009230, Medtr8g066860, Medtr5g064150, Medtr1g047610, Medtr3g053270, Medtr1g115525, Medtr5g098730, Medtr4g099300, Medtr4g024850, Medtr2g072600, Medtr7g063690, Medtr4g116540, Medtr3g102340, Medtr5g020310, Medtr5g069215, Medtr4g130690, Medtr6g463940, Medtr0365s0020, Medtr6g038620, Medtr5g006970, Medtr4g069000,
Medtr3g015450, Medtr0182s0050, Medtr7g062930, Medtr7g007430, Medtr6g082280, Medtr4g081110, Medtr4g013295, Medtr3g011570, Medtr2g048855, Medtr4g078660, Medtr5g041940, Medtr5g064510, Medtr1g088400, Medtr7g055993, Medtr5g026440, Medtr1g050445, Medtr8g009520, Medtr1g017350, Medtr1g041675, Medtr4g070130, Medtr2g014030, Medtr5g004600, Medtr8g461260, Medtr2g029450, Medtr8g080930,
Medtr7g055630, Medtr0053s0030, Medtr7g108320, Medtr7g080060, Medtr7g070647, Medtr4g017630, Medtr0616s0050, Medtr3g073200, Medtr7g086660, Medtr2g037075, Medtr4g106720, Medtr7g063370, Medtr4g070140, Medtr5g012990, Medtr8g061270, Medtr7g022550, Medtr2g063130, Medtr4g106790, Medtr5g007640, Medtr0366s0020, Medtr7g081725, Medtr2g067200, Medtr7g113180, Medtr8g023330, Medtr3g067825,
Medtr5g055690, Medtr0008s0460, Medtr5g036260, Medtr7g028625, Medtr4g125100, Medtr5g038940, Medtr3g455820, Medtr4g035845, Medtr8g031160, Medtr4g107650, Medtr7g072580, Medtr4g066240, Medtr2g437940, Medtr5g015950, Medtr2g101180, Medtr3g022300, Medtr6g033460, Medtr3g101635, Medtr7g011560, Medtr5g055560, Medtr5g020000, Medtr8g009525, Medtr5g010230, Medtr6g079410, Medtr5g068640,
Medtr3g107660, Medtr8g096410, Medtr4g094770, Medtr2g041380, Medtr6g069440, Medtr3g005230, Medtr1g029540, Medtr6g085070, Medtr7g051840, Medtr5g082910, Medtr8g011220, Medtr5g062230, Medtr2g028190, Medtr0028s0290, Medtr3g111430, Medtr5g083440, Medtr3g463920, Medtr2g083380, Medtr5g043800, Medtr7g074360, Medtr7g018670, Medtr4g121475, Medtr0099s0120, Medtr2g095470, Medtr4g018800,
Medtr3g048300, Medtr2g010350, Medtr5g022880, Medtr7g056433, Medtr5g460870, Medtr7g062920, Medtr6g079530, Medtr6g016780, Medtr2g027870, Medtr2g042430, Medtr3g080830, Medtr4g094592, Medtr7g093160, Medtr7g015880, Medtr1g072890, Medtr6g452560, Medtr2g087000, Medtr2g461800, Medtr8g066710, Medtr1g017160, Medtr1g047550, Medtr6g078860, Medtr7g053480, Medtr2g039410, Medtr6g064960,
Medtr7g086785, Medtr3g072020, Medtr7g084130, Medtr5g022570, Medtr7g108890, Medtr8g007450, Medtr8g092050, Medtr5g007730, Medtr7g113540, Medtr4g082810, Medtr3g035965, Medtr5g011200, Medtr0053s0040, Medtr1g088375, Medtr4g073010, Medtr4g106710, Medtr7g037750, Medtr7g063420, Medtr4g017200, Medtr3g094740, Medtr2g437070, Medtr0283s0050, Medtr2g067190, Medtr1g072610, Medtr3g455790,
Medtr5g091840, Medtr6g013950, Medtr5g017050, Medtr4g060740, Medtr6g027440, Medtr4g080895, Medtr3g010405, Medtr2g083230, Medtr5g020300, Medtr2g103910, Medtr6g078190, Medtr6g068930, Medtr2g039680, Medtr2g007130, Medtr4g093100, Medtr6g088710, Medtr5g072250, Medtr3g098490, Medtr2g037883, Medtr1g022940, Medtr3g026070, Medtr7g014210, Medtr6g073060, Medtr4g130850, Medtr1g076880,
Medtr5g036265, Medtr2g088107, Medtr3g091750, Medtr4g069250, Medtr7g105950, Medtr2g025030, Medtr4g097810, Medtr8g095110, Medtr2g461810, Medtr1g019770, Medtr8g016130, Medtr6g024095, Medtr3g107870, Medtr5g064400, Medtr4g049300, Medtr2g054200, Medtr5g097270, Medtr8g076910, Medtr7g078835, Medtr3g101040, Medtr2g041670, Medtr1g046510, Medtr7g028310, Medtr1g090867, Medtr5g087800,
Medtr8g038775, Medtr3g107450, Medtr1g107365, Medtr4g124790, Medtr2g079460, Medtr7g098700, Medtr8g058785, Medtr8g056870, Medtr4g116350, Medtr3g058810, Medtr6g033705, Medtr1g016430, Medtr1g106915, Medtr8g099800, Medtr1g028970, Medtr1g094160, Medtr7g102890, Medtr1g112980, Medtr5g068580, Medtr1g046130, Medtr2g012420, Medtr2g101310, Medtr4g023120, Medtr4g125340, Medtr0400s0030,
Medtr3g008070, Medtr2g437260, Medtr8g038765, Medtr0127s0040, Medtr0236s0020, Medtr0048s0180, Medtr0012s0280, Medtr4g053775, Medtr4g119920, Medtr4g051688, Medtr4g028790, Medtr5g005380, Medtr7g060760, Medtr8g036200, Medtr1g019510, Medtr3g030400, Medtr0015s0110, Medtr5g080630
